Organism: Ureibacillus thermosphaericus A1, genome GCF_002370195.2 (Bacilli); 1 of 6 orthologous groups of one pathway present.

- RnfB, Na+-translocating ferredoxin:NAD+ oxidoreductase RNF, RnfB subunit (COG2878; EC 7.2.1.2): UtA1_RS01880 (WP_016837624.1, 427 aa)
Not found in this genome: RnfA (COG4657), RnfC (COG4656), RnfD (COG4658), RnfE (COG4660), RnfG (COG4659)

Pathway or system: Na+-translocating Fd:NADH oxidoreductase.
